AGORA2 Lactobacillus casei ERR2221304, a genome-scale metabolic model of Lactobacillus casei ERR2221304: subsystems with one or two reactions
Reactions are grouped by the subsystem they have in other AGORA2 strains.

Benzoate degradation
- 2-Hydroxymuconate <-> 4-Oxalocrotonate in the cytoplasm. 4-oxalocrotonate tautomerase (EC 5.3.2.6), encoded by ERR2221304.contigs.RAST.CDS.2155.

Aminobenzoate degradation
- 4-Hydroxy-benzyl alcohol + NAD+ <-> 4-Hydroxybenzaldehyde (iJN746) + H+ + NADH in the cytoplasm. 4-hydroxy-benzyl-alcohol dehydrogenase, no gene assigned.
- 4-Hydroxybenzaldehyde (iJN746) + H2O + NAD+ -> 4-hydroxybenzoate + 2 H+ + NADH in the cytoplasm. 4-hydroxybenzaldehyde:NAD+ oxidoreductase, no gene assigned.

Pentose and glucuronate interconversions
- L-arabinitol + NADP+ <-> L-arabinose + H+ + NADPH in the cytoplasm. L-arabinitol:NADP oxidoreductase (EC 1.1.1.21), encoded by ERR2221304.contigs.RAST.CDS.1820.
- H2O + 2 NAD+ + UDPglucose <-> 3 H+ + 2 NADH + UDP-D-glucuronate in the cytoplasm. UDPglucoseNAD+ oxidoreductase (EC 1.1.1.22), no gene assigned.

Biotin metabolism
- Holocarboxylase (biotin covalent bound to Lys residue of apoC) + ATP + Bicarbonate -> ADP + Carboxybiotin-carboxyl-carrier protein + H+ + phosphate in the cytoplasm. biotin-carboxyl-carrier-protein:carbon-dioxide ligase (ADP-forming), encoded by unknown gene and ERR2221304.contigs.RAST.CDS.1324 and unknown gene and ERR2221304.contigs.RAST.CDS.1326.

tRNA Charging
- L-Glutamyl-tRNA(Glu) + H+ + NADPH -> L-Glutamate 1-semialdehyde + NADP+ + tRNA (Glu) in the cytoplasm. glutamyl-tRNA reductase (EC 1.2.1.70), no gene assigned.
- ATP + L-glutamate + tRNA (Glu) -> AMP + L-Glutamyl-tRNA(Glu) + Diphosphate in the cytoplasm. Glutamyl-tRNA synthetase (EC 6.1.1.17), encoded by ERR2221304.contigs.RAST.CDS.621.

Lipopolysaccharide biosynthesis
- D-Glycero-D-manno-heptose 1,7-bisphosphate + H2O -> D-Glycero-D-manno-heptose 1-phosphate + phosphate in the cytoplasm. D-glycero-D-manno-heptose 1,7-bisphosphate phosphatase (EC 3.1.3.82, 3.1.3.83), encoded by ERR2221304.contigs.RAST.CDS.1784.

Miscellaneous
- CO2 + H2O <-> H+ + Bicarbonate in the cytoplasm. Carboxylic Acid Dissociation (EC 4.2.1.1), encoded by ERR2221304.contigs.RAST.CDS.1781.

Unassigned
- H+ + Oxaloacetate -> CO2 + Pyruvate in the cytoplasm. Oxaloacetate Decarboxylase (EC 1.1.1.38, 1.1.1.40, 4.1.1.-, 4.1.1.3), encoded by ERR2221304.contigs.RAST.CDS.2205 or ERR2221304.contigs.RAST.CDS.2213 or ERR2221304.contigs.RAST.CDS.2212.

Oxidative phosphorylation
- H2O + Diphosphate -> H+ + 2 phosphate in the cytoplasm. Inorganic Diphosphatase (EC 3.6.1.1), encoded by ERR2221304.contigs.RAST.CDS.2515 or ERR2221304.contigs.RAST.CDS.2243.

Lipoate metabolism
- ATP + Lipoate <-> lipoyl-AMP(1-) + Diphosphate in the cytoplasm. RE1944 (EC 2.3.1.65), encoded by ERR2221304.contigs.RAST.CDS.2180.

ROS detoxification
- 2 H+ + 2 superoxide -> Hydrogen peroxide + O2 in the cytoplasm. Superoxide Dismutase (EC 1.15.1.1), encoded by ERR2221304.contigs.RAST.CDS.2198.
- Hydrogen peroxide + Reduced thioredoxin -> 2 H2O + Oxidized thioredoxin in the cytoplasm. hydrogen peroxide reductase (thioredoxin) (EC 1.11.1.7), encoded by ERR2221304.contigs.RAST.CDS.213 or ERR2221304.contigs.RAST.CDS.2300.

Nucleotide sugar metabolism
- dTDP-glucose(2-) -> dTDP-4-dehydro-6-deoxy-alpha-D-glucose(2-) + H2O in the cytoplasm. DTDPglucose 4, 6-Dehydratase (EC 4.2.1.46), encoded by ERR2221304.contigs.RAST.CDS.41.

Others
- H2O + Peptide-L-methionine + Oxidized thioredoxin <-> Peptide-L-methionine (R)-S-oxide + Reduced thioredoxin in the cytoplasm. Peptide-methionine thioredoxin-disulfide S-oxidoreductase, encoded by ERR2221304.contigs.RAST.CDS.2246.

Sulfur metabolism
- H+ + NADPH + Oxidized thioredoxin <-> NADP+ + Reduced thioredoxin in the cytoplasm. Thioredoxin reductase (EC 1.8.1.9), encoded by ERR2221304.contigs.RAST.CDS.1431 or ERR2221304.contigs.RAST.CDS.1180.

Tyrosine metabolism
- 2-Oxoglutarate + L-tyrosine <-> 3-(4-hydroxyphenyl)pyruvate + L-glutamate in the cytoplasm. Tyrosine Transaminase (EC 2.6.1.1, 2.6.1.5, 2.6.1.57, 2.6.1.9), encoded by ERR2221304.contigs.RAST.CDS.2167 or ERR2221304.contigs.RAST.CDS.335 or ERR2221304.contigs.RAST.CDS.2382 or ((ERR2221304.contigs.RAST.CDS.1735 or ERR2221304.contigs.RAST.CDS.1725) and unknown gene).